A KEGG organism pathway
Organism: Myotis yumanensis (Yuma myotis) (Eukaryotes > Animals > Mammals > Chiroptera)
Genes are placed on KEGG's reference pathway by orthology. The organism may not use every step.

[Interactions and regulation (reference wiring, genes placed by orthology)]
* 138999308 [IGH] activates LYN.
* LYN phosphorylates CD79A, CD79B, SYK and CD19.
* LYN activates DAPP1 by phosphorylation.
* SYK phosphorylates BLNK and PLCG2.
* SYK activates PIK3AP1 by phosphorylation.
* BLNK binds GRB2.
* GRB2 binds SOS2/SOS1.
* SOS2/SOS1 activates RASGRP3.
* RASGRP3 activates HRAS/KRAS/NRAS.
* HRAS/KRAS/NRAS acts indirectly on FOS/JUN.
* HRAS/KRAS/NRAS activates RAF1.
* RAF1 activates MAP2K1/MAP2K2 by phosphorylation.
* MAP2K1/MAP2K2 activates MAPK1/MAPK3 by phosphorylation.
* MAPK1/MAPK3 activates FOS/JUN by phosphorylation.
* PLCG2 binds BLNK.
* PLCG2 is linked to RASGRP3 and PRKCB via Diacylglycerol.
* PLCG2 activates D-myo-Inositol 1,4,5-trisphosphate.
* PRKCB activates CARD11 by phosphorylation.
* PIK3AP1 binds PIK3CD group (PIK3CD, PIK3CA, PIK3CB, PIK3R3, PIK3R1, PIK3R2).
* PIK3CD group is linked to AKT2/AKT3/AKT1 via Phosphatidylinositol-3,4,5-trisphosphate.
* AKT2/AKT3/AKT1 inhibits GSK3B by phosphorylation.
* AKT2/AKT3/AKT1 phosphorylates the complex of IKBKB + CHUK.
* DAPP1 activates RAC1/RAC2/RAC3.
* CD19 activates PIK3CD group and VAV3/VAV1/VAV2.
* PTPN6 binds 138999529 [LILR] group (138999529 [LILR], 138999655 [LILR], 138999657 [LILR], 138999687 [LILR], 138999725 [LILR], 138999964 [LILR], 139000060 [LILR], 139000068 [LILR], 139000108 [LILR], 139000109 [LILR], 139000110 [LILR], 139000111 [LILR], 139000114 [LILR], 139000115 [LILR], 139000117 [LILR], 139000119 [LILR], 139000120 [LILR], 139000123 [LILR], 139000126 [LILR], 139000149 [LILR], 139000242 [LILR], 139000244 [LILR], 139000245 [LILR], 139000246 [LILR], 139000247 [LILR], 139000248 [LILR], 139000250 [LILR], 139000251 [LILR], 139000252 [LILR], 139000253 [LILR], 139000254 [LILR], 139000255 [LILR], 139000256 [LILR], 139000258 [LILR], 139000259 [LILR], 139000260 [LILR], 139000261 [LILR], 139000263 [LILR], 139000267 [LILR], 139000268 [LILR], 139000269 [LILR], 139000271 [LILR], 139000277 [LILR], 139000281 [LILR], 139000283 [LILR], 139000284 [LILR], 139000285 [LILR], 139012940 [LILR], 139012941 [LILR]), CD22 and CD72.
* PTPN6 inhibits SYK by dephosphorylation.
* BLK activates PLCG2 by phosphorylation.
* VAV3/VAV1/VAV2 binds BLNK.
* VAV3/VAV1/VAV2 activates RAC1/RAC2/RAC3.
* Calcium cation activates PPP3CA group (PPP3CA, PPP3CC, PPP3CB, PPP3R1, PPP3R2).
* PPP3CA group dephosphorylates NFATC2/NFATC1/NFATC3.
* INPP5D/INPPL1 binds FCGR2B.
* INPP5D/INPPL1 inhibits Phosphatidylinositol-3,4,5-trisphosphate by dephosphorylation.
* IKBKB phosphorylates NFKBIB/NFKBIA.
* NFKBIB/NFKBIA dissociates from NFKB1/RELA.

[Genes]
* PIK3CD (139002846): (RefSeq) phosphatidylinositol 4,5-bisphosphate 3-kinase catalytic subunit delta isoform isoform X1 [K00922; EC 2.7.1.153]
* PIK3CA (139004081): (RefSeq) phosphatidylinositol 4,5-bisphosphate 3-kinase catalytic subunit alpha isoform [K00922; EC 2.7.1.153]
* PIK3CB (139022390): (RefSeq) phosphatidylinositol 4,5-bisphosphate 3-kinase catalytic subunit beta isoform isoform X1 [K00922; EC 2.7.1.153]
* NFKB1 (138992969): nuclear factor NF-kappa-B p105 subunit [K02580]
* NFKBIB (138996962): NF-kappa-B inhibitor beta [K02581]
* PIK3R3 (139003233): (RefSeq) phosphatidylinositol 3-kinase regulatory subunit gamma [K02649]
* PIK3R1 (139008634): (RefSeq) phosphatidylinositol 3-kinase regulatory subunit alpha isoform X1 [K02649]
* PIK3R2 (139011132): (RefSeq) phosphatidylinositol 3-kinase regulatory subunit beta [K02649]
* HRAS (139018599): (RefSeq) GTPase HRas isoform X1 [K02833]
* GSK3B (139003875): glycogen synthase kinase 3 beta [K03083; EC 2.7.11.26]
* INPP5D (139015116): (RefSeq) phosphatidylinositol 3,4,5-trisphosphate 5-phosphatase 1 isoform X1 [K03084; EC 3.1.3.86]
* SOS2 (139013792): son of sevenless [K03099]
* SOS1 (139019838): son of sevenless [K03099]
* CR2 (138995878): complement receptor type 2 isoform X1 [K04012]
* 138995889: complement receptor type 2 [K04012]
* PPP3CA (138993020): serine/threonine-protein phosphatase 2B catalytic subunit [K04348; EC 3.1.3.16]
* PPP3CC (139011196): serine/threonine-protein phosphatase 2B catalytic subunit [K04348; EC 3.1.3.16]
* PPP3CB (139022023): serine/threonine-protein phosphatase 2B catalytic subunit [K04348; EC 3.1.3.16]
* GRB2 (138994590): (RefSeq) growth factor receptor-bound protein 2 isoform X1 [K04364]
* RAF1 (139022440): RAF proto-oncogene serine/threonine-protein kinase [K04366; EC 2.7.11.1]
* MAP2K1 (139013923): mitogen-activated protein kinase kinase 1 [K04368; EC 2.7.12.2]
* MAP2K2 (139010841): mitogen-activated protein kinase kinase 2 [K04369; EC 2.7.12.2]
* MAPK1 (138997965): mitogen-activated protein kinase 1/3 [K04371; EC 2.7.11.24]
* MAPK3 (139009286): mitogen-activated protein kinase 1/3 [K04371; EC 2.7.11.24]
* FOS (139011136): (RefSeq) LOW QUALITY PROTEIN: protein c-Fos [K04379]
* RAC1 (139010182): (RefSeq) ras-related C3 botulinum toxin substrate 1 isoform X1 [K04392]
* NFATC1 (139013961): nuclear factor of activated T-cells, cytoplasmic 1 [K04446]
* JUN (139003413): transcription factor AP-1 [K04448]
* AKT2 (138997067): RAC serine/threonine-protein kinase [K04456; EC 2.7.11.1]
* AKT3 (138999269): RAC serine/threonine-protein kinase [K04456; EC 2.7.11.1]
* AKT1 (139008629): RAC serine/threonine-protein kinase [K04456; EC 2.7.11.1]
* CHUK (139021820): inhibitor of nuclear factor kappa-B kinase subunit alpha [K04467; EC 2.7.11.10]
* NFKBIA (139018949): (RefSeq) NF-kappa-B inhibitor alpha [K04734]
* RELA (139018756): transcription factor p65 [K04735]
* PTPN6 (139007381): tyrosine-protein phosphatase non-receptor type 6 [K05697; EC 3.1.3.48]
* VAV3 (138996065): guanine nucleotide exchange factor VAV [K05730]
* VAV1 (139010907): guanine nucleotide exchange factor VAV [K05730]
* VAV2 (139020642): guanine nucleotide exchange factor VAV [K05730]
* LYN (138993547): (RefSeq) tyrosine-protein kinase Lyn isoform X1 [K05854; EC 2.7.10.2]
* SYK (138998773): spleen tyrosine kinase [K05855; EC 2.7.10.2]
* PLCG2 (138997369): (RefSeq) 1-phosphatidylinositol 4,5-bisphosphate phosphodiesterase gamma-2 [K05859; EC 3.1.4.11]
* PPP3R1 (139019962): serine/threonine-protein phosphatase 2B regulatory subunit [K06268]
* PPP3R2 (139020463): serine/threonine-protein phosphatase 2B regulatory subunit [K06268]
* CD19 (139009268): B-lymphocyte antigen CD19 isoform X1 [K06465]
* CD22 (138996845): B-cell receptor CD22 isoform X1 [K06467]
* CD72 (139021074): CD72 antigen [K06504]
* CD79A (138997103): CD79A antigen [K06506]
* CD79B (138994454): CD79B antigen [K06507]
* CD81 (139018545): CD81 antigen [K06508]
* 138999529: leukocyte immunoglobulin-like receptor subfamily A member 6 [K06512]
* 138999655: leukocyte immunoglobulin-like receptor subfamily A member 6 isoform X1 [K06512]
* 138999657: leukocyte immunoglobulin-like receptor subfamily A member 5 [K06512]
* 138999687: leukocyte immunoglobulin-like receptor subfamily A member 6 isoform X1 [K06512]
* 138999725: leukocyte immunoglobulin-like receptor subfamily A member 6 [K06512]
* 138999964: killer cell immunoglobulin-like receptor 2DS1 isoform X1 [K06512]
* 139000060: leukocyte immunoglobulin-like receptor subfamily B member 3 isoform X1 [K06512]
* 139000068: leukocyte immunoglobulin-like receptor subfamily B member 4 [K06512]
* 139000108: leukocyte immunoglobulin-like receptor subfamily A member 6 [K06512]
* 139000109: leukocyte immunoglobulin-like receptor subfamily A member 6 [K06512]
* 139000110: leukocyte immunoglobulin-like receptor subfamily A member 6 [K06512]
* 139000111: leukocyte immunoglobulin-like receptor subfamily A member 6 [K06512]
* 139000114: leukocyte immunoglobulin-like receptor subfamily A member 6 isoform X1 [K06512]
* 139000115: leukocyte immunoglobulin-like receptor subfamily A member 6 [K06512]
* 139000117: leukocyte immunoglobulin-like receptor subfamily A member 6 isoform X1 [K06512]
* 139000119: leukocyte immunoglobulin-like receptor subfamily A member 6 [K06512]
* 139000120: leukocyte immunoglobulin-like receptor subfamily A member 5 isoform X1 [K06512]
* 139000123: leukocyte immunoglobulin-like receptor subfamily A member 6 [K06512]
* 139000126: leukocyte immunoglobulin-like receptor subfamily A member 5 [K06512]
* 139000149: leukocyte immunoglobulin-like receptor subfamily A member 6 isoform X1 [K06512]
* 139000242: leukocyte immunoglobulin-like receptor subfamily A member 5 [K06512]
* 139000244: leukocyte immunoglobulin-like receptor subfamily A member 5 [K06512]
* 139000245: leukocyte immunoglobulin-like receptor subfamily A member 6 [K06512]
* 139000246: leukocyte immunoglobulin-like receptor subfamily A member 5 [K06512]
* 139000247: leukocyte immunoglobulin-like receptor subfamily A member 5 [K06512]
* 139000248: leukocyte immunoglobulin-like receptor subfamily A member 5 [K06512]
* 139000250: leukocyte immunoglobulin-like receptor subfamily A member 6 [K06512]
* 139000251: leukocyte immunoglobulin-like receptor subfamily A member 5 [K06512]
* 139000252: leukocyte immunoglobulin-like receptor subfamily A member 5 [K06512]
* 139000253: leukocyte immunoglobulin-like receptor subfamily A member 6 [K06512]
* 139000254: leukocyte immunoglobulin-like receptor subfamily A member 6 [K06512]
* 139000255: leukocyte immunoglobulin-like receptor subfamily A member 6 [K06512]
* 139000256: LOW QUALITY PROTEIN: leukocyte immunoglobulin-like receptor subfamily A member 6 [K06512]
* 139000258: leukocyte immunoglobulin-like receptor subfamily A member 5 [K06512]
* 139000259: leukocyte immunoglobulin-like receptor subfamily A member 6 [K06512]
* 139000260: leukocyte immunoglobulin-like receptor subfamily A member 6 [K06512]
* 139000261: leukocyte immunoglobulin-like receptor subfamily A member 6 [K06512]
* 139000263: leukocyte immunoglobulin-like receptor subfamily A member 6 [K06512]
* 139000267: LOW QUALITY PROTEIN: leukocyte immunoglobulin-like receptor subfamily A member 6 [K06512]
* 139000268: LOW QUALITY PROTEIN: immunoglobulin superfamily member 1-like [K06512]
* 139000269: leukocyte immunoglobulin-like receptor subfamily B member 3-like [K06512]
* 139000271: leukocyte immunoglobulin-like receptor subfamily A member 6 [K06512]
* 139000277: leukocyte immunoglobulin-like receptor subfamily A member 6 [K06512]
* 139000281: leukocyte immunoglobulin-like receptor subfamily A member 6 [K06512]
* 139000283: LOW QUALITY PROTEIN: leukocyte immunoglobulin-like receptor subfamily A member 6 [K06512]
* 139000284: leukocyte immunoglobulin-like receptor subfamily B member 1 [K06512]
* 139000285: leukocyte immunoglobulin-like receptor subfamily A member 6 [K06512]
* 139012940: leukocyte immunoglobulin-like receptor subfamily A member 6 [K06512]
* 139012941: LOW QUALITY PROTEIN: leukocyte immunoglobulin-like receptor subfamily A member 6 [K06512]
* 138999308: uncharacterized protein [K06856]
* IKBKB (139006025): inhibitor of nuclear factor kappa-B kinase subunit beta [K07209; EC 2.7.11.10]
* CARD11 (139010160): caspase recruitment domain-containing protein 11 [K07367]
* BCL10 (139003513): B-cell CLL/lymphoma 10 [K07368]
* MALT1 (139013907): mucosa-associated lymphoid tissue lymphoma translocation protein 1 [K07369; EC 3.4.22.-]
* BLNK (139021863): B-cell linker protein [K07371]
* KRAS (139007267): (RefSeq) GTPase KRas isoform X1 [K07827]
* NRAS (138995405): (RefSeq) GTPase NRas [K07828]
* RAC2 (139007530): Ras-related C3 botulinum toxin substrate 2 [K07860]
* RAC3 (138993894): Ras-related C3 botulinum toxin substrate 3 [K07861]
* BLK (139010699): B lymphoid tyrosine kinase [K08890; EC 2.7.10.2]
* DAPP1 (138993081): dual adapter for phosphotyrosine and 3-phosphotyrosine and 3-phosphoinositide [K12229]
* PIK3AP1 (139021859): phosphoinositide 3-kinase adapter protein 1 [K12230]
* RASGRP3 (139019811): RAS guanyl-releasing protein 3 [K12362]
* FCGR2B (138995346): (RefSeq) low affinity immunoglobulin gamma Fc region receptor II-b isoform X1 [K12560]
* INPPL1 (139017308): (RefSeq) phosphatidylinositol 3,4,5-trisphosphate 5-phosphatase 2 isoform X1 [K15909; EC 3.1.3.86]
* NFATC2 (139013618): nuclear factor of activated T-cells, cytoplasmic 2 [K17332]
* NFATC3 (138996745): nuclear factor of activated T-cells, cytoplasmic 3 [K17333]
* PRKCB (139009377): classical protein kinase C beta type [K19662; EC 2.7.11.13]

This pathway is B cell receptor signaling pathway - Myotis yumanensis (Yuma myotis).
KEGG pathway myum04662
Class: Organismal Systems > Immune system
